One subsystem of EMBL GEMs Arcticibacter svalbardensis MN12 7, a genome-scale metabolic model of Arcticibacter svalbardensis MN12 7: 35 reactions and 24 genes.
The model file names no subsystems; reactions are grouped by the subsystem or pathway that their identifiers have in BiGG, VMH, KEGG or MetaCyc, so a group may be only a fragment of its pathway.

1. Acetaldehyde reversible transport
   Acetaldehyde [extracellular space] <=> Acetaldehyde [cytosol]
   Genes: none (spontaneous)

2. L arganine reversible transport via proton symport
   L-Arginine [extracellular space] + H+ [extracellular space] => L-Arginine [cytosol] + H+ [cytosol]
   Genes: WP_016197004.1

3. Aspartate transport via proton symport (2 H)
   L-Aspartate [extracellular space] + 2 H+ [extracellular space] => L-Aspartate [cytosol] + 2 H+ [cytosol]
   Genes: WP_040300538.1

4. Butyrate transport via proton symport, reversible
   Butyrate (n-C4:0) [extracellular space] + H+ [extracellular space] <=> Butyrate (n-C4:0) [cytosol] + H+ [cytosol]

5. Benzoate transport (diffusion)
   Benzoate [extracellular space] <=> Benzoate [cytosol]
   Genes: none (spontaneous)

6. Choline transport via proton symport
   Choline [extracellular space] + H+ [extracellular space] <=> Choline [cytosol] + H+ [cytosol]

7. CO2 transporter via diffusion
   CO2 [extracellular space] <=> CO2 [cytosol]
   Genes: none (spontaneous)

8. Deoxyadenosine transport in via proton symport
   Deoxyadenosine [extracellular space] + H+ [extracellular space] => Deoxyadenosine [cytosol] + H+ [cytosol]
   Genes: WP_040300212.1

9. Deoxycytidine transport in via proton symport
   Deoxycytidine [extracellular space] + H+ [extracellular space] => Deoxycytidine [cytosol] + H+ [cytosol]
   Genes: WP_040300212.1

10. Deoxyuridine transport in via proton symport
   Deoxyuridine [extracellular space] + H+ [extracellular space] => Deoxyuridine [cytosol] + H+ [cytosol]
   Genes: WP_040300212.1

11. Ethanolamine transport via diffusion  extracellular
   Ethanolamine [extracellular space] <=> Ethanolamine [cytosol]

12. L-fucose transport via proton symport
   L-Fucose [extracellular space] + H+ [extracellular space] <=> L-Fucose [cytosol] + H+ [cytosol]
   Genes: WP_016196762.1

13. Fumarate transport via proton symport (2 H)
   Fumarate [extracellular space] + 2 H+ [extracellular space] => Fumarate [cytosol] + 2 H+ [cytosol]
   Genes: WP_040300538.1

14. D-glucose transport in via proton symport
   D-Glucose [extracellular space] + H+ [extracellular space] => D-Glucose [cytosol] + H+ [cytosol]
   Genes: WP_016195078.1

15. Glycolate transport via proton symport, reversible
   Glycolate [extracellular space] + H+ [extracellular space] <=> Glycolate [cytosol] + H+ [cytosol]

16. Glutathione transport
   Reduced glutathione [extracellular space] => Reduced glutathione [cytosol]

17. H2O transport via diffusion
   H2O [extracellular space] <=> H2O [cytosol]
   Genes: none (spontaneous)

18. H2St
   Hydrogen sulfide [extracellular space] <=> Hydrogen sulfide [cytosol]
   Genes: none (spontaneous)

19. L-idonate transport via proton symport, reversible, EC 3.6.3
   H+ [extracellular space] + L-Idonate [extracellular space] <=> H+ [cytosol] + L-Idonate [cytosol]
   Genes: WP_016194570.1

20. Potassium reversible transport  via proton symport
   H+ [extracellular space] + Potassium [extracellular space] => H+ [cytosol] + Potassium [cytosol]
   Genes: WP_016193877.1 or WP_016196173.1

21. Lactose transport via proton symport
   H+ [extracellular space] + Lactose [extracellular space] <=> H+ [cytosol] + Lactose [cytosol]

22. Malate transport via proton symport (2 H)
   2 H+ [extracellular space] + L-Malate [extracellular space] => 2 H+ [cytosol] + L-Malate [cytosol]
   Genes: WP_040300538.1

23. Sodium proton antiporter  HNA is 11
   Sodium [cytosol] + H+ [extracellular space] => H+ [cytosol] + Sodium [extracellular space]
   Genes: WP_016193877.1 or WP_016193899.1 or WP_016196509.1 or WP_016196511.1 or WP_016196512.1 or WP_016196513.1 or WP_016196514.1 or WP_040300296.1 or WP_040300427.1 or WP_052017032.1

24. Ammonia reversible transport
   Ammonium [extracellular space] <=> Ammonium [cytosol]
   Genes: WP_016193501.1 or WP_016197180.1 (can also be spontaneous)

25. O2 transport  diffusion
   O2 [extracellular space] <=> O2 [cytosol]
   Genes: none (spontaneous)

26. Phosphate reversible transport via symport
   H+ [extracellular space] + Phosphate [extracellular space] <=> H+ [cytosol] + Phosphate [cytosol]
   Genes: WP_016195636.1

27. L proline reversible transport via proton symport
   H+ [extracellular space] + L-Proline [extracellular space] <=> H+ [cytosol] + L-Proline [cytosol]
   Genes: WP_016195812.1

28. Na+/Proline-L symporter
   Sodium [extracellular space] + L-Proline [extracellular space] => Sodium [cytosol] + L-Proline [cytosol]
   Genes: WP_016195893.1

29. Putrescine/ornithine antiporter
   Ornithine [cytosol] + Putrescine [extracellular space] <=> Putrescine [cytosol] + Ornithine [extracellular space]
   Genes: WP_016193379.1

30. Spermidine transport out via proton antiport
   Spermidine [cytosol] + H+ [extracellular space] => H+ [cytosol] + Spermidine [extracellular space]
   Genes: WP_016196890.1

31. Succinate transport via proton symport (2 H)
   2 H+ [extracellular space] + Succinate [extracellular space] => 2 H+ [cytosol] + Succinate [cytosol]
   Genes: WP_040300538.1

32. Succinate transport via proton symport
   H+ [extracellular space] + Succinate [extracellular space] <=> H+ [cytosol] + Succinate [cytosol]
   Genes: WP_040300538.1

33. Thiamine transport in via proton symport
   H+ [extracellular space] + Thiamin [extracellular space] => H+ [cytosol] + Thiamin [cytosol]

34. Urea transport via facilitate diffusion
   Urea [extracellular space] <=> Urea [cytosol]

35. Uridine transport in via proton symport
   H+ [extracellular space] + Uridine [extracellular space] => H+ [cytosol] + Uridine [cytosol]
   Genes: WP_040300212.1

Subsystem: Transport, extracellular